Organism: Paenibacillus flagellatus. Proteins placed by automatic annotation (unreviewed entries).

Sub-pathway: isopentenyl diphosphate from 1-deoxy-D-xylulose 5-phosphate
Step 1 of 6: 1-deoxy-D-xylulose-5-phosphate reductoisomerase (EC 1.1.1.267). Genes: dxr (DLM86_29615, A0A2V5JYZ1)
  2-C-methyl-D-erythritol 4-phosphate + NADP(+) = 1-deoxy-D-xylulose 5-phosphate + NADPH + H(+) [RHEA:13717]
Step 2 of 6: 2-C-methyl-D-erythritol 4-phosphate cytidylyltransferase (EC 2.7.7.60). Genes: ispD (DLM86_30800, A0A2V5JY28)
  2-C-methyl-D-erythritol 4-phosphate + CTP + H(+) = 4-CDP-2-C-methyl-D-erythritol + diphosphate [RHEA:13429]
Step 3 of 6: 4-(cytidine 5'-diphospho)-2-C-methyl-D-erythritol kinase (EC 2.7.1.148). Genes: ispE (DLM86_30230, A0A2V5JYJ2)
  4-CDP-2-C-methyl-D-erythritol + ATP = 4-CDP-2-C-methyl-D-erythritol 2-phosphate + ADP + H(+) [RHEA:18437]
Step 4 of 6: 2-C-methyl-D-erythritol 2,4-cyclodiphosphate synthase (EC 4.6.1.12). Genes: ispF (DLM86_30795, A0A2V5JYD8)
  4-CDP-2-C-methyl-D-erythritol 2-phosphate = 2-C-methyl-D-erythritol 2,4-cyclic diphosphate + CMP [RHEA:23864]
Step 5 of 6: (E)-4-hydroxy-3-methylbut-2-enyl-diphosphate synthase (flavodoxin) (EC 1.17.7.3). Genes: ispG (DLM86_22250, A0A2V5KMK6)
  (2E)-4-hydroxy-3-methylbut-2-enyl diphosphate + oxidized [flavodoxin] + H2O + 2 H(+) = 2-C-methyl-D-erythritol 2,4-cyclic diphosphate + reduced [flavodoxin] [RHEA:43604]
Step 6 of 6: 4-hydroxy-3-methylbut-2-enyl diphosphate reductase (EC 1.17.7.4). Genes: ispH (DLM86_03005, A0A2V5KGF7)
  isopentenyl diphosphate + 2 oxidized [2Fe-2S]-[ferredoxin] + H2O = (2E)-4-hydroxy-3-methylbut-2-enyl diphosphate + 2 reduced [2Fe-2S]-[ferredoxin] + 2 H(+) [RHEA:24488]
  dimethylallyl diphosphate + 2 oxidized [2Fe-2S]-[ferredoxin] + H2O = (2E)-4-hydroxy-3-methylbut-2-enyl diphosphate + 2 reduced [2Fe-2S]-[ferredoxin] + 2 H(+) [RHEA:24825]

Pathway: isopentenyl diphosphate biosynthesis via DXP pathway (isoprenoid biosynthesis) in Paenibacillus flagellatus.
